S-adenosylmethioninamine biosynthesis in Carassius auratus

Class: Amine and polyamine biosynthesis. Proteins placed by automatic annotation (unreviewed entries).

Sub-pathway: S-adenosylmethioninamine from S-adenosyl-L-methionine
Step 1 of 1: adenosylmethionine decarboxylase (EC 4.1.1.50). Genes: LOC113037678 (A0A6P6ISK4), LOC113063500 (A0A6P6M1P6)
  S-adenosyl-L-methionine + H(+) = S-adenosyl 3-(methylsulfanyl)propylamine + CO2 [RHEA:15981]
